MapMan bin: RNA biosynthesis > RNA polymerase II-dependent transcription > transcription co-activation > SAGA complex
Species: Cardamine hirsuta
Database: MapMan bin assignment (PLAZA 5.0)
Identifier: 15.3.4.3
Parent bin: RNA biosynthesis > RNA polymerase II-dependent transcription > transcription co-activation
Child terms with annotated genes: RNA biosynthesis > RNA polymerase II-dependent transcription > transcription co-activation > SAGA complex > HAT histone acetyltransferase module (7); RNA biosynthesis > RNA polymerase II-dependent transcription > transcription co-activation > SAGA complex > DUB histone deubiquitinating module (4); RNA biosynthesis > RNA polymerase II-dependent transcription > transcription co-activation > SAGA complex > SPT recruitment module (12); RNA biosynthesis > RNA polymerase II-dependent transcription > transcription co-activation > SAGA complex > component CHR5 (1)

RNA biosynthesis > RNA polymerase II-dependent transcription > transcription co-activation > SAGA complex > HAT histone acetyltransferase module (7):
CARHR082450, CARHR109840, CARHR148830, CARHR164510, CARHR222770, CARHR237690, CARHR261430

RNA biosynthesis > RNA polymerase II-dependent transcription > transcription co-activation > SAGA complex > DUB histone deubiquitinating module (4):
CARHR148320, CARHR272410, CARHR104990, CARHR202510

RNA biosynthesis > RNA polymerase II-dependent transcription > transcription co-activation > SAGA complex > SPT recruitment module (12):
- CARHR001960
- CARHR032130
- CARHR065290
- CARHR094460
- CARHR094480
- CARHR108410
- CARHR117510
- CARHR239320
- CARHR241980
- CARHR244480
- CARHR280190
- CARHR284860

RNA biosynthesis > RNA polymerase II-dependent transcription > transcription co-activation > SAGA complex > component CHR5 (1):
CARHR105150
